One subsystem of EMBL GEMs Provencibacterium massiliense Marseille P2780, a genome-scale metabolic model of Provencibacterium massiliense Marseille P2780: 9 reactions.
The model file names no subsystems; reactions are grouped by the subsystem or pathway that their identifiers have in BiGG, VMH, KEGG or MetaCyc, so a group may be only a fragment of its pathway.

1. FASm220
   3 H+ + (S)-Methylmalonyl-CoA + 2 NADPH + Arachidic acid -> CO2 + CoA + H2O + 2 NADP+ + Methyl behenic acid  (cytosol)

2. FASm240
   3 H+ + (S)-Methylmalonyl-CoA + 2 NADPH + Methyl behenic acid -> CO2 + CoA + H2O + 2 NADP+ + Dimethyl lignoceric acid  (cytosol)

3. FASm260
   3 H+ + (S)-Methylmalonyl-CoA + 2 NADPH + Dimethyl lignoceric acid -> CO2 + CoA + H2O + 2 NADP+ + Tri-methyl hexacosanoate  (cytosol)

4. FASm280
   3 H+ + (S)-Methylmalonyl-CoA + 2 NADPH + Tri-methyl hexacosanoate -> CO2 + CoA + H2O + 2 NADP+ + Tetra-methyl octacosanoate  (cytosol)

5. PDIMAS
   2 H+ + 2 Tetra-methyl octacosanoate + Phthiocerol A -> 2 H2O + Phthiocerol dimycocerosate A (Mtb)  (cytosol)

6. PREPTHS
   14 H+ + 2 Malonyl-CoA + 2 (S)-Methylmalonyl-CoA + 10 NADPH + Eicosanoyl-ACP (n-C20:0) -> 2 CO2 + 4 CoA + 5 H2O + 10 NADP+ + Phthiocerol precursor bound ACP  (cytosol)

7. PREPHACPH
   H2O + Phthiocerol precursor bound ACP -> Acyl carrier protein + H+ + Phthiocerol precursor  (cytosol)

8. PHTHDLS
   H+ + Phthiocerol precursor -> CO2 + Phthiodolone  (cytosol)

9. PHTHS
   S-Adenosyl-L-methionine + NADPH + Phthiodolone -> S-Adenosyl-L-homocysteine + NADP+ + Phthiocerol A  (cytosol)

Subsystem: Membrane Metabolism